Organism: Asparagus officinalis
Source: MapMan bin assignment (PLAZA 5.0)

Genes assigned to this bin (1):
- evm.TU.AsparagusV1_10.337.V1.1

MapMan bin: RNA processing > organelle machinery > post-transcriptional gene expression regulation > plastidial rRNA processing factor (SOT1)
Identifier: 16.11.5.8
Parent bin: RNA processing > organelle machinery > post-transcriptional gene expression regulation
